Organism: Oceanibaculum indicum P24. Proteins placed by automatic annotation (unreviewed entries).

Other members. Genes: acpP (P24_04135, K2J5A1)

Pathway: KDO(2)-lipid A biosynthesis (glycolipid biosynthesis) in Oceanibaculum indicum P24.
